Pathway: Carbon fixation pathways in prokaryotes - Pseudaeromonas aegiceratis
KEGG pathway pagi00720
Organism: Pseudaeromonas aegiceratis (Prokaryotes > Bacteria > other Gammaproteobacteria > Pseudaeromonas)
Projected from a reference pathway through KEGG orthologs, so not all of it need apply to this organism.
Class: Metabolism > Energy metabolism

Reactions
Succinate <=> Fumarate. Quinone + Succinate <=> Hydroquinone + Fumarate (R02164, EC 1.3.5.1). Catalysed by succinate dehydrogenase flavoprotein subunit: frdA (ABHF91_03780); succinate dehydrogenase iron-sulfur subunit: ABHF91_03775.
Fumarate <=> (S)-Malate. (S)-Malate <=> Fumarate + H2O (R01082, EC 4.2.1.2). Catalysed by fumarate hydratase, class I: ABHF91_10170; fumarate hydratase, class II: ABHF91_14920.
Phosphoenolpyruvate => Oxaloacetate. Orthophosphate + Oxaloacetate <=> H2O + Phosphoenolpyruvate + CO2 (R00345, EC 4.1.1.31). Catalysed by phosphoenolpyruvate carboxylase: ppc (ABHF91_01750).
Oxaloacetate => (S)-Malate. (S)-Malate + NAD+ <=> Oxaloacetate + NADH + H+ (R00342, EC 1.1.1.37). Catalysed by malate dehydrogenase: mdh (ABHF91_15165).

Other genes on the map
ABHF91_03770: fumarate reductase subunit

Modules complete in this genome
Phosphate acetyltransferase-acetate kinase pathway, acetyl-CoA => acetate (M00579)
